Gluconeogenesis in Cercopithifilaria johnstoni

Class: Carbohydrate biosynthesis. Proteins placed by automatic annotation (unreviewed entries).

Member: fructose-bisphosphatase (EC 3.1.3.11). Genes: CJOHNSTONI_LOCUS8381 (A0A8J2Q6E0)
  beta-D-fructose 1,6-bisphosphate + H2O = beta-D-fructose 6-phosphate + phosphate [RHEA:11064]
Member: triose-phosphate isomerase (EC 5.3.1.1). Genes: CJOHNSTONI_LOCUS5230 (A0A8J2PTN7)
  D-glyceraldehyde 3-phosphate = dihydroxyacetone phosphate [RHEA:18585]
